Organism: Gilliamella apicola. Proteins placed by automatic annotation (unreviewed entries).

Sub-pathway: CoA from (R)-pantothenate
Step 1 of 5: pantothenate kinase (EC 2.7.1.33). Genes: coaA (DKK70_10925, A0A2V4E006)
  (R)-pantothenate + ATP = (R)-4'-phosphopantothenate + ADP + H(+) [RHEA:16373]
Step 3 of 5: phosphopantothenoylcysteine decarboxylase (EC 4.1.1.36); phosphopantothenate--cysteine ligase (CTP) (EC 6.3.2.5). Genes: coaBC (DKK70_15185, A0A2V4DVP1)
  N-[(R)-4-phosphopantothenoyl]-L-cysteine + H(+) = (R)-4'-phosphopantetheine + CO2 [RHEA:16793]
  (R)-4'-phosphopantothenate + L-cysteine + CTP = N-[(R)-4-phosphopantothenoyl]-L-cysteine + CMP + diphosphate + H(+) [RHEA:19397]
Step 4 of 5: pantetheine-phosphate adenylyltransferase (EC 2.7.7.3). Genes: coaD (DKK70_12965, A0A2V4DXS3)
  (R)-4'-phosphopantetheine + ATP + H(+) = 3'-dephospho-CoA + diphosphate [RHEA:19801]
Step 5 of 5: dephospho-CoA kinase (EC 2.7.1.24). Genes: coaE (DKK70_06050, A0A2V4EAI3)
  3'-dephospho-CoA + ATP = ADP + CoA + H(+) [RHEA:18245]

Pathway: coenzyme A biosynthesis (cofactor biosynthesis) in Gilliamella apicola.
